Lipoate biosynthesis in Rubripirellula lacrimiformis K22.7

Genome GCF_007741535.1 (Planctomycetota); 2 of 3 orthologous groups present.

- LipA, Lipoate synthase (COG0320; EC 2.8.1.8): K227x_RS28155 (WP_145175934.1, 306 aa)
  [[Fe-S] cluster scaffold protein carrying a second [4Fe-4S](2+) cluster] + N(6)-octanoyl-L-lysyl-[protein] + 2 oxidized [2Fe-2S]-[ferredoxin] + 2 S-adenosyl-L-methionine + 4 H(+) = [[Fe-S] cluster scaffold protein] + N(6)-[(R)-dihydrolipoyl]-L-lysyl-[protein] + 4 Fe(3+) + 2 hydrogen sulfide + 2 5'-deoxyadenosine + 2 L-methionine + 2 reduced [2Fe-2S]-[ferredoxin]
- LplA, Lipoate-protein ligase A (COG0095; EC 6.3.1.20): K227x_RS00710 (WP_246146408.1, 294 aa), K227x_RS05065 (WP_145168485.1, 275 aa)
  L-lysyl-[lipoyl-carrier protein] + (R)-lipoate + ATP = N(6)-[(R)-lipoyl]-L-lysyl-[lipoyl-carrier protein] + AMP + diphosphate + H(+)
Not found in this genome: LipB (COG0321)
